L-threonine biosynthesis in Aestuariibaculum sediminum

Class: Amino-acid biosynthesis. Proteins placed by automatic annotation (unreviewed entries).

Sub-pathway: L-threonine from L-aspartate
Step 1 of 5: aspartate kinase (EC 2.7.2.4). Genes: ICJ83_02615 (A0A8J6U6U8), ICJ83_04830 (A0A8J6UFM1)
  L-aspartate + ATP = 4-phospho-L-aspartate + ADP [RHEA:23776]
Step 1 of 5: aspartate kinase (EC 2.7.2.4); homoserine dehydrogenase (EC 1.1.1.3). Genes: thrA (ICJ83_12255, A0A8J6Q7X8), thrA (ICJ83_16215, A0A8J6QMN2)
  L-aspartate + ATP = 4-phospho-L-aspartate + ADP [RHEA:23776]
  L-homoserine + NAD(+) = L-aspartate 4-semialdehyde + NADH + H(+) [RHEA:15757]
  L-homoserine + NADP(+) = L-aspartate 4-semialdehyde + NADPH + H(+) [RHEA:15761]
Step 2 of 5: aspartate-semialdehyde dehydrogenase (EC 1.2.1.11). Genes: asd (ICJ83_04245, A0A8J6PYV1)
  L-aspartate 4-semialdehyde + phosphate + NADP(+) = 4-phospho-L-aspartate + NADPH + H(+) [RHEA:24284]
Step 4 of 5: homoserine kinase (EC 2.7.1.39). Genes: thrB (ICJ83_16220, A0A8J6Q4H9)
  L-homoserine + ATP = O-phospho-L-homoserine + ADP + H(+) [RHEA:13985]
Step 5 of 5: threonine synthase (EC 4.2.3.1). Genes: thrC (ICJ83_16225, A0A8J6Q3H9)
  O-phospho-L-homoserine + H2O = L-threonine + phosphate [RHEA:10840]
